A KEGG organism pathway
Organism: Lysobacter soyae (Prokaryotes > Bacteria > other Gammaproteobacteria > Lysobacter)
The steps and any description are KEGG's general ones. This genome's genes are matched to them by orthology.
Only part of this genome's gene assignments is listed here.

Reactions:
- 3-Methyl-2-oxobutanoic acid => 2-Dehydropantoate. 5,10-Methylenetetrahydrofolate + 3-Methyl-2-oxobutanoic acid + H2O <=> Tetrahydrofolate + 2-Dehydropantoate (R01226, EC 2.1.2.11). Catalysed by 3-methyl-2-oxobutanoate hydroxymethyltransferase: panB (H8L67_05280).
- Pantetheine 4'-phosphate <=> Dephospho-CoA. ATP + Pantetheine 4'-phosphate <=> Diphosphate + Dephospho-CoA (R03035, EC 2.7.7.3). Catalysed by pantetheine-phosphate adenylyltransferase: coaD (H8L67_03880).
- (R)-Pantoate + beta-Alanine => Pantothenate. ATP + (R)-Pantoate + beta-Alanine <=> AMP + Diphosphate + Pantothenate (R02473, EC 6.3.2.1). Catalysed by pantoate--beta-alanine ligase: panC (H8L67_05285).
- Dephospho-CoA => CoA. ATP + Dephospho-CoA <=> ADP + CoA (R00130, EC 2.7.1.24). Catalysed by dephospho-CoA kinase: coaE (H8L67_08760).
- Pantetheine 4'-phosphate <=> Dephospho-CoA. Dephospho-CoA + H2O <=> Pantetheine 4'-phosphate + AMP (R03036, EC 3.6.1.9). Catalysed by nucleoside triphosphate diphosphatase: mazG (H8L67_02960).
- CoA + Apo-[acyl-carrier protein] => Acyl-carrier protein + Adenosine 3',5'-bisphosphate. CoA + Apo-[acyl-carrier protein] <=> Adenosine 3',5'-bisphosphate + Acyl-carrier protein (R01625, EC 2.7.8.-). Catalysed by 4'-phosphopantetheinyl transferase: H8L67_01535.

The pathway described above: Pantothenate and CoA biosynthesis - Lysobacter soyae
KEGG pathway lsy00770
Class: Metabolism > Metabolism of cofactors and vitamins
